Purine catabolism in Roseburia faecis ERR2230155
Subsystem of AGORA2 Roseburia faecis ERR2230155, a genome-scale metabolic model of Roseburia faecis ERR2230155, version 2.01. It holds 9 reactions and 9 genes.

1. 5aizc decarboxylase, EC 4.1.1.21
   5-amino-1-(5-phospho-D-ribosyl)imidazole-4-carboxylate + H+ => 5-amino-1-(5-phospho-D-ribosyl)imidazole + CO2  (cytosol)
   Genes: (unknown gene and ERR2230155.contigs.RAST.CDS.3053) or ERR2230155.contigs.RAST.CDS.3053

2. Adenosine Deaminase, EC 3.5.4.4
   Adenosine + H2O + H+ => Inosine + Ammonium  (cytosol)
   Genes: ERR2230155.contigs.RAST.CDS.366 or ERR2230155.contigs.RAST.CDS.1520

3. Purine-Nucleoside Phosphorylase (Inosine), EC 2.4.2.1, 2.4.2.15
   Inosine + phosphate <=> Hypoxanthine + alpha-D-Ribose 1-phosphate  (cytosol)
   Genes: ERR2230155.contigs.RAST.CDS.3423

4. Purine-Nucleoside Phosphorylase (Deoxyinosine), EC 2.4.2.1, 2.4.2.4
   Deoxyinosine + phosphate <=> 2-Deoxy-D-ribose 1-phosphate + Hypoxanthine  (cytosol)
   Genes: ERR2230155.contigs.RAST.CDS.3423

5. Purine-Nucleoside Phosphorylase (Deoxyadenosine), EC 2.4.2.1
   2-deoxyadenosine + phosphate <=> 2-Deoxy-D-ribose 1-phosphate + Adenine  (cytosol)
   Genes: ERR2230155.contigs.RAST.CDS.3423

6. Purine-Nucleoside Phosphorylase (Deoxyguanosine), EC 2.4.2.1, 2.4.2.4
   Deoxyguanosine + phosphate <=> 2-Deoxy-D-ribose 1-phosphate + Guanine  (cytosol)
   Genes: ERR2230155.contigs.RAST.CDS.3423

7. Purine-Nucleoside Phosphorylase (Guanosine), EC 2.4.2.1, 2.4.2.15
   Guanosine + phosphate <=> Guanine + alpha-D-Ribose 1-phosphate  (cytosol)
   Genes: ERR2230155.contigs.RAST.CDS.3423

8. xanthine phosphoribosyltransferase, EC 2.4.2.22, 2.4.2.8
   5-Phospho-alpha-D-ribose 1-diphosphate + Xanthine => Diphosphate + Xanthosine 5-phosphate  (cytosol)
   Genes: ERR2230155.contigs.RAST.CDS.2352 or ERR2230155.contigs.RAST.CDS.3182

9. Xanthine:NAD+ Oxidoreductase, EC 1.17.1.4
   H2O + NAD+ + Xanthine => H+ + NADH + Urate  (cytosol)
   Genes: ERR2230155.contigs.RAST.CDS.3594 and ERR2230155.contigs.RAST.CDS.3596 and ERR2230155.contigs.RAST.CDS.3595

Genes: ERR2230155.contigs.RAST.CDS.3053, ERR2230155.contigs.RAST.CDS.366, ERR2230155.contigs.RAST.CDS.1520, ERR2230155.contigs.RAST.CDS.3423, ERR2230155.contigs.RAST.CDS.2352, ERR2230155.contigs.RAST.CDS.3182, ERR2230155.contigs.RAST.CDS.3594, ERR2230155.contigs.RAST.CDS.3596, ERR2230155.contigs.RAST.CDS.3595